A KEGG organism pathway
Organism: Mirounga angustirostris (Northern elephant seal) (Eukaryotes > Animals > Mammals > Carnivora)
The steps and any description are KEGG's general ones. This genome's genes are matched to them by orthology.
Only part of this genome's gene assignments is listed here.

Genes:
- POLR1A (123851091): DNA-directed RNA polymerase I subunit RPA1 [K02999; EC 2.7.7.6]
- POLR1H (123837331): DNA-directed RNA polymerase I subunit RPA12 [K03000]
- POLR1B (123851058): DNA-directed RNA polymerase I subunit RPA2 [K03002; EC 2.7.7.6]
- POLR1F (123835501): DNA-directed RNA polymerase I subunit RPA43 [K03004]
- POLR1E (123849794): DNA-directed RNA polymerase I subunit RPA49 [K03005]
- POLR2A (123854562): DNA-directed RNA polymerase II subunit RPB1 [K03006; EC 2.7.7.6]
- POLR2L (123856827): DNA-directed RNA polymerases I, II, and III subunit RPABC5 [K03007]
- POLR2J (123844766): DNA-directed RNA polymerase II subunit RPB11 [K03008]
- POLR2C (123855427): DNA-directed RNA polymerase II subunit RPB3 [K03011]
- POLR2E (123834327): DNA-directed RNA polymerases I, II, and III subunit RPABC1 [K03013]
- POLR2F (123843265): DNA-directed RNA polymerases I, II, and III subunit RPABC2 [K03014]
- 123850402: DNA-directed RNA polymerases I, II, and III subunit RPABC2 [K03014]
- POLR2H (123863555): DNA-directed RNA polymerases I, II, and III subunit RPABC3 [K03016]
- POLR3K (123844279): DNA-directed RNA polymerase III subunit RPC11 [K03019]
- 123839604: DNA-directed RNA polymerases I and III subunit RPAC2 [K03020]
- POLR3B (123843337): DNA-directed RNA polymerase III subunit RPC2 [K03021; EC 2.7.7.6]
- POLR3H (123843207): DNA-directed RNA polymerase III subunit RPC8 [K03022]
- POLR3F (123841794): DNA-directed RNA polymerase III subunit RPC6 [K03025]
- POLR1C (123837752): DNA-directed RNA polymerases I and III subunit RPAC1 [K03027]
- POLR3E (123844538): DNA-directed RNA polymerase III subunit RPC5 [K14721]
- POLR2M (123861165): DNA-directed RNA polymerase II subunit GRINL1A [K21987]
- CRCP (123844701): DNA-directed RNA polymerase III subunit RPC9 [K25304]

This pathway is RNA polymerase - Mirounga angustirostris (Northern elephant seal).
KEGG pathway mano03020
Class: Genetic Information Processing > Transcription
